Organism: Lodderomyces parapsilosis CDC317. Proteins placed by automatic annotation (unreviewed entries).

Other members. Genes: CPAR2_102160 (G8B6U6)

Pathway: selenocysteinyl-tRNA(Sec) biosynthesis (aminoacyl-trna biosynthesis) in Lodderomyces parapsilosis CDC317.
